Carbon fixation in photosynthetic organisms - Chitinophaga oryzae
KEGG pathway coy00710
Organism: Chitinophaga oryzae (Prokaryotes > Bacteria > Bacteroidota > Chitinophaga)
The steps and any description are KEGG's general ones. This genome's genes are matched to them by orthology.
Class: Metabolism > Energy metabolism

[CAM (Crassulacean acid metabolism), dark (module M00168, complete in this genome)]
Step 1: Phosphoenolpyruvate + CO2 => Oxaloacetate. Orthophosphate + Oxaloacetate <=> H2O + Phosphoenolpyruvate + CO2 (R00345, EC 4.1.1.31). Catalysed by phosphoenolpyruvate carboxylase: HF329_21765.
Step 2: Oxaloacetate => (S)-Malate. (S)-Malate + NAD+ <=> Oxaloacetate + NADH + H+ (R00342, EC 1.1.1.37). Catalysed by malate dehydrogenase: mdh (HF329_20675).

[Reductive pentose phosphate cycle (Calvin cycle) (module M00165, partly present)]
Step 1: CO2 + D-Ribulose 1,5-bisphosphate => 3-Phospho-D-glycerate. Reaction R00024. No gene is listed for this step.
Step 2: 3-Phospho-D-glycerate => 3-Phospho-D-glyceroyl phosphate. ATP + 3-Phospho-D-glycerate <=> ADP + 3-Phospho-D-glyceroyl phosphate (R01512, EC 2.7.2.3). Catalysed by phosphoglycerate kinase: HF329_22330.
Step 3: 3-Phospho-D-glyceroyl phosphate => D-Glyceraldehyde 3-phosphate. D-Glyceraldehyde 3-phosphate + Orthophosphate + NAD+ <=> 3-Phospho-D-glyceroyl phosphate + NADH + H+ (R01061, EC 1.2.1.12). Catalysed by glyceraldehyde 3-phosphate dehydrogenase (phosphorylating): gap (HF329_20165), gap (HF329_22325).
Step 4: D-Glyceraldehyde 3-phosphate <=> Glycerone phosphate (R01015, EC 5.3.1.1). Catalysed by triosephosphate isomerase (TIM): HF329_16000, HF329_16555.
Step 5: D-Glyceraldehyde 3-phosphate + Glycerone phosphate => D-Fructose 1,6-bisphosphate. D-Fructose 1,6-bisphosphate <=> Glycerone phosphate + D-Glyceraldehyde 3-phosphate (R01068, EC 4.1.2.13). Catalysed by fructose-bisphosphate aldolase, class II: HF329_04575, fbaA (HF329_06735); fructose-bisphosphate aldolase, class I: HF329_15250.
Step 6: D-Fructose 1,6-bisphosphate => D-Fructose 6-phosphate. D-Fructose 1,6-bisphosphate + H2O <=> D-Fructose 6-phosphate + Orthophosphate (R00762, EC 3.1.3.11). Catalysed by fructose-1,6-bisphosphatase I: fbp (HF329_02665).
Step 7: D-Fructose 6-phosphate + D-Glyceraldehyde 3-phosphate <=> D-Erythrose 4-phosphate + D-Xylulose 5-phosphate (R01067, EC 2.2.1.1). Catalysed by transketolase: tkt (HF329_17930), HF329_27255, HF329_28245.
Step 8: D-Erythrose 4-phosphate + Glycerone phosphate => Sedoheptulose 1,7-bisphosphate. Sedoheptulose 1,7-bisphosphate <=> Glycerone phosphate + D-Erythrose 4-phosphate (R01829, EC 4.1.2.13). Catalysed by fructose-bisphosphate aldolase, class II: HF329_04575, fbaA; fructose-bisphosphate aldolase, class I: HF329_15250.
Step 9: From the product of step 7: D-Erythrose 4-phosphate + D-Fructose 6-phosphate => Sedoheptulose 7-phosphate + D-Glyceraldehyde 3-phosphate. Sedoheptulose 7-phosphate + D-Glyceraldehyde 3-phosphate <=> D-Erythrose 4-phosphate + D-Fructose 6-phosphate (R08575, EC 2.2.1.2). Catalysed by transaldolase: fsa (HF329_20525).
Step 10: From the product of step 8: Sedoheptulose 1,7-bisphosphate => Sedoheptulose 7-phosphate. Reaction R01845. No gene is listed for this step.
Step 11: Sedoheptulose 7-phosphate + D-Glyceraldehyde 3-phosphate <=> D-Ribose 5-phosphate + D-Xylulose 5-phosphate (R01641, EC 2.2.1.1). Catalysed by transketolase: tkt, HF329_27255, HF329_28245.
Step 12: D-Ribose 5-phosphate <=> D-Ribulose 5-phosphate (R01056, EC 5.3.1.6). Catalysed by ribose 5-phosphate isomerase A: rpiA (HF329_14080), rpiA (HF329_18115); ribose 5-phosphate isomerase B: rpiB (HF329_23965).
Step 13: From the product of step 11: D-Xylulose 5-phosphate => D-Ribulose 5-phosphate. D-Ribulose 5-phosphate <=> D-Xylulose 5-phosphate (R01529, EC 5.1.3.1). Catalysed by ribulose-phosphate 3-epimerase: HF329_02510.
Step 14: D-Ribulose 5-phosphate => D-Ribulose 1,5-bisphosphate. Reaction R01523. No gene is listed for this step.

[Further reactions]
* Oxaloacetate => Phosphoenolpyruvate. ATP + Oxaloacetate <=> ADP + Phosphoenolpyruvate + CO2 (R00341, EC 4.1.1.49). Catalysed by phosphoenolpyruvate carboxykinase (ATP): pckA (HF329_30160).
* (S)-Malate <=> Pyruvate + CO2. (S)-Malate + NADP+ <=> Pyruvate + CO2 + NADPH + H+ (R00216, EC 1.1.1.40). Catalysed by malate dehydrogenase (oxaloacetate-decarboxylating)(NADP+): HF329_22900.

[Modules complete in this genome]
* CAM (Crassulacean acid metabolism), dark (M00168)
